Organism: Medicago truncatula
Source: MapMan bin assignment (PLAZA 5.0)

Genes assigned to this bin (1):
- Medtr4g086370

MapMan bin: Protein homeostasis > autophagy > phagophore expansion > membrane shuttling > ATG9-2-18 membrane-recruiting complex > component ATG2
Identifier: 19.3.3.5.1.2
Parent bin: Protein homeostasis > autophagy > phagophore expansion > membrane shuttling > ATG9-2-18 membrane-recruiting complex
